Organism: Trochodendron aralioides
Source: MapMan bin assignment (PLAZA 5.0)

Genes assigned to this bin (1):
- TAR381G0620

MapMan bin: Protein homeostasis > proteolysis > cysteine-type peptidase activities > C50-class protease separase (AESP)
Identifier: 19.4.1.6
Parent bin: Protein homeostasis > proteolysis > cysteine-type peptidase activities
